EMBL GEMs Gorillibacterium massiliense G5: Energy Metabolism
Organism: Gorillibacterium massiliense G5
5 reactions and 3 genes.
The model file names no subsystems; reactions are grouped by the subsystem or pathway that their identifiers have in BiGG, VMH, KEGG or MetaCyc, so a group may be only a fragment of its pathway.

1. Quinon:iron(III) oxidoreductase (FERIRDe)
   2 Fe3+ [extracellular space] + Ubiquinol [cytosol] => 2 Fe2+ [extracellular space] + 2 H+ [extracellular space] + Ubiquinone [cytosol]

2. Flavodoxin : nadp reductase (FLNDPR2r)
   2 Flavodoxin reduced + H+ + NADH + 2 NADP+ <=> 2 Flavodoxin semi oxidized + NAD+ + 2 NADPH  (cytosol)

3. NADH dehydrogenase (NADHDH)
   3 H+ [cytosol] + NADH [cytosol] + Ubiquinone [cytosol] => NAD+ [cytosol] + 2 H+ [extracellular space] + Ubiquinol [cytosol]
   Genes: WP_040952085.1 or WP_081757027.1

4. Ferredoxin NADH linked hydrogenase (HYDFDN)
   3 H+ + NADH + Ferredoxin (reduced form 4:2) => 2 H2 + NAD+ + Ferredoxin (oxidized form 4:2)  (cytosol)
   Genes: WP_040952085.1 and WP_040952086.1 and WP_081757027.1

5. Ferredoxin NADPH linked hydrogenase (HYDFDN2r)
   2 H2 + NADP+ + Ferredoxin (oxidized form 4:2) <=> 3 H+ + NADPH + Ferredoxin (reduced form 4:2)  (cytosol)
   Genes: WP_040952085.1 and WP_040952086.1 and WP_081757027.1